Pathway: Biotin metabolism - Micromonospora tulbaghiae
KEGG pathway mtua00780
Organism: Micromonospora tulbaghiae (Prokaryotes > Bacteria > Actinomycetota > Micromonospora)
Genes are placed on KEGG's reference pathway by orthology. The organism may not use every step.
Class: Metabolism > Metabolism of cofactors and vitamins

## Biotin biosynthesis, pimeloyl-ACP/CoA => biotin (module M00123, complete in this genome)
Step 1: Pimeloyl-[acyl-carrier protein] => 8-Amino-7-oxononanoate. Pimeloyl-[acyl-carrier protein] + L-Alanine <=> 8-Amino-7-oxononanoate + Acyl-carrier protein + CO2 (R10124, EC 2.3.1.47). Catalysed by 8-amino-7-oxononanoate synthase: CSH63_15860.
Step 2: New starting compound: Pimeloyl-CoA => 8-Amino-7-oxononanoate. Pimeloyl-CoA + L-Alanine <=> 8-Amino-7-oxononanoate + CoA + CO2 (R03210, EC 2.3.1.47). Catalysed by 8-amino-7-oxononanoate synthase: CSH63_15860.
Step 3: 8-Amino-7-oxononanoate => 7,8-Diaminononanoate. S-Adenosyl-L-methionine + 8-Amino-7-oxononanoate <=> S-Adenosyl-4-methylthio-2-oxobutanoate + 7,8-Diaminononanoate (R03231, EC 2.6.1.62). Catalysed by adenosylmethionine---8-amino-7-oxononanoate aminotransferase: bioA (CSH63_06195), CSH63_13065.
Step 4: 7,8-Diaminononanoate => Dethiobiotin. ATP + 7,8-Diaminononanoate + CO2 <=> ADP + Orthophosphate + Dethiobiotin (R03182, EC 6.3.3.3). Catalysed by dethiobiotin synthetase: CSH63_15855.
Step 5: Dethiobiotin => Biotin. Dethiobiotin + Sulfur donor + 2 S-Adenosyl-L-methionine + 2 e- + 2 H+ <=> Biotin + 2 L-Methionine + 2 5'-Deoxyadenosine (R01078, EC 2.8.1.6). Catalysed by biotin synthase: CSH63_15865.

## Further reactions
* Malonyl-[acp] methyl ester => 3-Ketoglutaryl-[acp] methyl ester. Malonyl-[acp] methyl ester + Malonyl-[acyl-carrier protein] <=> 3-Ketoglutaryl-[acp] methyl ester + CO2 + Acyl-carrier protein (R10115, EC 2.3.1.179). Catalysed by 3-oxoacyl-[acyl-carrier-protein] synthase II: fabF (CSH63_00950), CSH63_06585, CSH63_07615, CSH63_07630.
* 3-Ketoglutaryl-[acp] methyl ester => 3-Hydroxyglutaryl-[acp] methyl ester. 3-Ketoglutaryl-[acp] methyl ester + NADPH + H+ <=> 3-Hydroxyglutaryl-[acp] methyl ester + NADP+ (R10116, EC 1.1.1.100). Catalysed by 3-oxoacyl-[acyl-carrier protein] reductase: CSH63_00255, CSH63_00810, CSH63_03145, CSH63_11475, CSH63_11665, CSH63_21090, CSH63_24995, CSH63_31480.
* Glutaryl-[acp] methyl ester => 3-Ketopimeloyl-[acp] methyl ester. Glutaryl-[acp] methyl ester + Malonyl-[acyl-carrier protein] <=> 3-Ketopimeloyl-[acp] methyl ester + CO2 + Acyl-carrier protein (R10119, EC 2.3.1.179). Catalysed by 3-oxoacyl-[acyl-carrier-protein] synthase II: fabF, CSH63_06585, CSH63_07615, CSH63_07630.
* 3-Ketopimeloyl-[acp] methyl ester => 3-Hydroxypimeloyl-[acp] methyl ester. 3-Ketopimeloyl-[acp] methyl ester + NADPH + H+ <=> 3-Hydroxypimeloyl-[acp] methyl ester + NADP+ (R10120, EC 1.1.1.100). Catalysed by 3-oxoacyl-[acyl-carrier protein] reductase: CSH63_00255, CSH63_00810, CSH63_03145, CSH63_11475, CSH63_11665, CSH63_21090, CSH63_24995, CSH63_31480.
* 8-Amino-7-(carboxyamino)nonanoate => Dethiobiotin. 8-Amino-7-(carboxyamino)nonanoate + ATP <=> Dethiobiotin + ADP + Orthophosphate (R12934, EC 6.3.3.3). Catalysed by dethiobiotin synthetase: CSH63_15855.
* Biotin => Biotinyl-5'-AMP. ATP + Biotin <=> Diphosphate + Biotinyl-5'-AMP (R01074, EC 6.3.4.15). Catalysed by BirA family transcriptional regulator, biotin operon repressor / biotin---[acetyl-CoA-carboxylase] ligase: CSH63_20245.
* Biotinyl-5'-AMP => Holo-[carboxylase]. Biotinyl-5'-AMP + Apo-[carboxylase] <=> AMP + Holo-[carboxylase] (R05145, EC 6.3.4.15). Catalysed by BirA family transcriptional regulator, biotin operon repressor / biotin---[acetyl-CoA-carboxylase] ligase: CSH63_20245.

## Modules complete in this genome
* Biotin biosynthesis, pimeloyl-ACP/CoA => biotin (M00123)
